Myo-inositol biosynthesis in Phytophthora rubi

Class: Polyol metabolism. Proteins placed by automatic annotation (unreviewed entries).

Sub-pathway: myo-inositol from D-glucose 6-phosphate
Step 1 of 2: inositol-3-phosphate synthase (EC 5.5.1.4). Genes: PR003_g3107 (A0A6A3N6R5)
  D-glucose 6-phosphate = 1D-myo-inositol 3-phosphate [RHEA:10716]
Step 2 of 2: inositol-phosphate phosphatase (EC 3.1.3.25). Genes: PR003_g8878 (A0A6A3N6I5)
  a myo-inositol phosphate + H2O = myo-inositol + phosphate [RHEA:24056]
